EMBL GEMs Dictyoglomus thermophilum H 6 12 H 6 12 ATCC 35947: Mannan Metabolism
Organism: Dictyoglomus thermophilum H 6 12 H 6 12 ATCC 35947
7 reactions and 3 genes.
The model file names no subsystems; reactions are grouped by the subsystem or pathway that their identifiers have in BiGG, VMH, KEGG or MetaCyc, so a group may be only a fragment of its pathway.

1. Hydrolysis of galactomannan
   3 H2O + Galactomannan(n=4 repeat units mannose, alpha-1,4 man) → D-Galactose + 3 D-Mannose  (cytosol)

2. Hydrolysis of galactomannan
   5 H2O + Galactomannan(n=6 repeat units mannose, alpha-1,4 man) → 2 D-Galactose + 4 D-Mannose  (cytosol)

3. Hydrolysis of glucomannan
   3 H2O + Glucomannan (n=4 repeat units, glc beta-1,4 man) → D-Glucose + 3 D-Mannose  (cytosol)
   Genes: WP_012547152.1 and WP_012547750.1 and WP_012548308.1

4. Hydrolysis of glucomannan
   5 H2O + Glucomannan (n=6 repeat units, glc beta-1,4 man) → 2 D-Glucose + 4 D-Mannose  (cytosol)
   Genes: WP_012547152.1 and WP_012547750.1 and WP_012548308.1

5. Mannase
   H2O + Mannotetraose → D-Mannose + Mannotriose (beta-1,4)  (cytosol)
   Genes: WP_012548308.1

6. Mannase
   H2O + Mannotriose (beta-1,4) → D-Mannose + Mannobiose (beta-1,4)  (cytosol)
   Genes: WP_012548308.1

7. Mannase
   H2O + Mannobiose (beta-1,4) → 2 D-Mannose  (cytosol)
   Genes: WP_012548308.1